Cell division > meiotic recombination > meiotic crossover > class I interference-sensitive crossover pathway > MutL-gamma endonuclease heterodimer > component MLH1
Beta vulgaris subsp. vulgaris, MapMan bin assignment (MapMan store resource 534)

Identifier: 13.3.5.1.2.1
Parent bin: Cell division > meiotic recombination > meiotic crossover > class I interference-sensitive crossover pathway > MutL-gamma endonuclease heterodimer

Genes assigned to this bin (1):
- bv1_001770_morm
